Organism: Chryseobacterium arachidis. Proteins placed by automatic annotation (unreviewed entries).

Member: 3-hydroxyacyl-CoA dehydrogenase (EC 1.1.1.35). Genes: SAMN05443633_109145 (A0A1M5GJ51)
  a (3S)-3-hydroxyacyl-CoA + NAD(+) = a 3-oxoacyl-CoA + NADH + H(+) [RHEA:22432]

Pathway: fatty acid beta-oxidation (lipid metabolism) in Chryseobacterium arachidis.
